Protoporphyrin-IX biosynthesis in Anaerobacillus alkalilacustris

Class: Porphyrin-containing compound metabolism. Proteins placed by automatic annotation (unreviewed entries).

Sub-pathway: 5-aminolevulinate from L-glutamyl-tRNA(Glu)
Step 1 of 2: glutamyl-tRNA reductase (EC 1.2.1.70). Genes: hemA (BKP37_18860, A0A1S2LEW3)
  (S)-4-amino-5-oxopentanoate + tRNA(Glu) + NADP(+) = L-glutamyl-tRNA(Glu) + NADPH + H(+) [RHEA:12344]
Step 2 of 2: glutamate-1-semialdehyde 2,1-aminomutase (EC 5.4.3.8). Genes: hemL (BKP37_18835, A0A1S2LDL7), hemL (BKP37_01775, A0A1S2LY30)
  (S)-4-amino-5-oxopentanoate = 5-aminolevulinate [RHEA:14265]

Sub-pathway: coproporphyrinogen-III from 5-aminolevulinate
Step 1 of 4: porphobilinogen synthase (EC 4.2.1.24). Genes: BKP37_18840 (A0A1S2LDL2)
  2 5-aminolevulinate = porphobilinogen + 2 H2O + H(+) [RHEA:24064]
Step 3 of 4: uroporphyrinogen-III synthase (EC 4.2.1.75). Genes: BKP37_18845 (A0A1S2LEC7)
  hydroxymethylbilane = uroporphyrinogen III + H2O [RHEA:18965]
Step 4 of 4: uroporphyrinogen decarboxylase (EC 4.1.1.37). Genes: hemE (BKP37_04825, A0A1S2LWM0)
  uroporphyrinogen III + 4 H(+) = coproporphyrinogen III + 4 CO2 [RHEA:19865]
